Organism: Oryza sativa Indica Group
Source: PlantRegMap (part 1 of 8)
Method: promoter scan with the factor's binding motif, no further support

Genes with the motif in their promoter (15504):
BGIOSGA000002, BGIOSGA000006, BGIOSGA000007, BGIOSGA000008, BGIOSGA000009, BGIOSGA000013, BGIOSGA000016, BGIOSGA000017, BGIOSGA000021, BGIOSGA000022, BGIOSGA000024, BGIOSGA000025, BGIOSGA000028, BGIOSGA000029, BGIOSGA000030, BGIOSGA000033, BGIOSGA000035, BGIOSGA000041, BGIOSGA000045, BGIOSGA000046, BGIOSGA000049, BGIOSGA000051, BGIOSGA000052, BGIOSGA000058, BGIOSGA000059,
BGIOSGA000060, BGIOSGA000061, BGIOSGA000062, BGIOSGA000063, BGIOSGA000064, BGIOSGA000068, BGIOSGA000072, BGIOSGA000074, BGIOSGA000075, BGIOSGA000076, BGIOSGA000077, BGIOSGA000078, BGIOSGA000079, BGIOSGA000082, BGIOSGA000083, BGIOSGA000084, BGIOSGA000087, BGIOSGA000091, BGIOSGA000098, BGIOSGA000099, BGIOSGA000101, BGIOSGA000102, BGIOSGA000103, BGIOSGA000104, BGIOSGA000105,
BGIOSGA000109, BGIOSGA000110, BGIOSGA000113, BGIOSGA000114, BGIOSGA000117, BGIOSGA000121, BGIOSGA000124, BGIOSGA000136, BGIOSGA000138, BGIOSGA000140, BGIOSGA000142, BGIOSGA000146, BGIOSGA000148, BGIOSGA000151, BGIOSGA000154, BGIOSGA000158, BGIOSGA000160, BGIOSGA000162, BGIOSGA000163, BGIOSGA000165, BGIOSGA000166, BGIOSGA000167, BGIOSGA000169, BGIOSGA000175, BGIOSGA000177,
BGIOSGA000180, BGIOSGA000182, BGIOSGA000183, BGIOSGA000184, BGIOSGA000185, BGIOSGA000188, BGIOSGA000189, BGIOSGA000190, BGIOSGA000192, BGIOSGA000193, BGIOSGA000194, BGIOSGA000195, BGIOSGA000197, BGIOSGA000198, BGIOSGA000200, BGIOSGA000201, BGIOSGA000202, BGIOSGA000203, BGIOSGA000204, BGIOSGA000205, BGIOSGA000206, BGIOSGA000214, BGIOSGA000218, BGIOSGA000219, BGIOSGA000220,
BGIOSGA000223, BGIOSGA000226, BGIOSGA000227, BGIOSGA000228, BGIOSGA000230, BGIOSGA000231, BGIOSGA000232, BGIOSGA000233, BGIOSGA000234, BGIOSGA000236, BGIOSGA000237, BGIOSGA000238, BGIOSGA000239, BGIOSGA000241, BGIOSGA000242, BGIOSGA000244, BGIOSGA000246, BGIOSGA000247, BGIOSGA000249, BGIOSGA000255, BGIOSGA000256, BGIOSGA000257, BGIOSGA000260, BGIOSGA000261, BGIOSGA000262,
BGIOSGA000263, BGIOSGA000271, BGIOSGA000272, BGIOSGA000275, BGIOSGA000276, BGIOSGA000277, BGIOSGA000279, BGIOSGA000280, BGIOSGA000284, BGIOSGA000286, BGIOSGA000287, BGIOSGA000288, BGIOSGA000289, BGIOSGA000291, BGIOSGA000294, BGIOSGA000296, BGIOSGA000299, BGIOSGA000305, BGIOSGA000306, BGIOSGA000309, BGIOSGA000311, BGIOSGA000312, BGIOSGA000316, BGIOSGA000319, BGIOSGA000321,
BGIOSGA000326, BGIOSGA000328, BGIOSGA000329, BGIOSGA000330, BGIOSGA000331, BGIOSGA000332, BGIOSGA000334, BGIOSGA000341, BGIOSGA000343, BGIOSGA000357, BGIOSGA000358, BGIOSGA000360, BGIOSGA000361, BGIOSGA000362, BGIOSGA000363, BGIOSGA000365, BGIOSGA000366, BGIOSGA000371, BGIOSGA000372, BGIOSGA000373, BGIOSGA000374, BGIOSGA000378, BGIOSGA000379, BGIOSGA000381, BGIOSGA000386,
BGIOSGA000387, BGIOSGA000389, BGIOSGA000390, BGIOSGA000391, BGIOSGA000392, BGIOSGA000399, BGIOSGA000402, BGIOSGA000404, BGIOSGA000405, BGIOSGA000406, BGIOSGA000407, BGIOSGA000410, BGIOSGA000412, BGIOSGA000413, BGIOSGA000417, BGIOSGA000418, BGIOSGA000420, BGIOSGA000423, BGIOSGA000424, BGIOSGA000425, BGIOSGA000428, BGIOSGA000429, BGIOSGA000431, BGIOSGA000440, BGIOSGA000441,
BGIOSGA000443, BGIOSGA000444, BGIOSGA000446, BGIOSGA000447, BGIOSGA000448, BGIOSGA000453, BGIOSGA000454, BGIOSGA000456, BGIOSGA000461, BGIOSGA000463, BGIOSGA000469, BGIOSGA000470, BGIOSGA000475, BGIOSGA000477, BGIOSGA000479, BGIOSGA000480, BGIOSGA000482, BGIOSGA000485, BGIOSGA000486, BGIOSGA000491, BGIOSGA000494, BGIOSGA000495, BGIOSGA000496, BGIOSGA000497, BGIOSGA000498,
BGIOSGA000500, BGIOSGA000501, BGIOSGA000502, BGIOSGA000503, BGIOSGA000505, BGIOSGA000506, BGIOSGA000507, BGIOSGA000513, BGIOSGA000514, BGIOSGA000516, BGIOSGA000517, BGIOSGA000522, BGIOSGA000525, BGIOSGA000527, BGIOSGA000532, BGIOSGA000537, BGIOSGA000539, BGIOSGA000541, BGIOSGA000547, BGIOSGA000549, BGIOSGA000550, BGIOSGA000553, BGIOSGA000554, BGIOSGA000555, BGIOSGA000561,
BGIOSGA000562, BGIOSGA000563, BGIOSGA000564, BGIOSGA000566, BGIOSGA000570, BGIOSGA000571, BGIOSGA000575, BGIOSGA000581, BGIOSGA000582, BGIOSGA000583, BGIOSGA000584, BGIOSGA000585, BGIOSGA000595, BGIOSGA000597, BGIOSGA000598, BGIOSGA000599, BGIOSGA000601, BGIOSGA000602, BGIOSGA000603, BGIOSGA000610, BGIOSGA000611, BGIOSGA000612, BGIOSGA000614, BGIOSGA000615, BGIOSGA000616,
BGIOSGA000618, BGIOSGA000622, BGIOSGA000624, BGIOSGA000632, BGIOSGA000633, BGIOSGA000634, BGIOSGA000638, BGIOSGA000639, BGIOSGA000640, BGIOSGA000641, BGIOSGA000642, BGIOSGA000644, BGIOSGA000653, BGIOSGA000654, BGIOSGA000655, BGIOSGA000660, BGIOSGA000662, BGIOSGA000670, BGIOSGA000672, BGIOSGA000677, BGIOSGA000678, BGIOSGA000679, BGIOSGA000683, BGIOSGA000685, BGIOSGA000686,
BGIOSGA000690, BGIOSGA000691, BGIOSGA000697, BGIOSGA000702, BGIOSGA000706, BGIOSGA000708, BGIOSGA000717, BGIOSGA000719, BGIOSGA000721, BGIOSGA000728, BGIOSGA000729, BGIOSGA000730, BGIOSGA000731, BGIOSGA000739, BGIOSGA000743, BGIOSGA000745, BGIOSGA000746, BGIOSGA000750, BGIOSGA000751, BGIOSGA000753, BGIOSGA000754, BGIOSGA000757, BGIOSGA000758, BGIOSGA000759, BGIOSGA000760,
BGIOSGA000762, BGIOSGA000763, BGIOSGA000769, BGIOSGA000770, BGIOSGA000771, BGIOSGA000772, BGIOSGA000774, BGIOSGA000780, BGIOSGA000783, BGIOSGA000786, BGIOSGA000788, BGIOSGA000792, BGIOSGA000801, BGIOSGA000802, BGIOSGA000810, BGIOSGA000811, BGIOSGA000813, BGIOSGA000815, BGIOSGA000816, BGIOSGA000817, BGIOSGA000818, BGIOSGA000819, BGIOSGA000820, BGIOSGA000821, BGIOSGA000822,
BGIOSGA000823, BGIOSGA000827, BGIOSGA000829, BGIOSGA000834, BGIOSGA000835, BGIOSGA000840, BGIOSGA000844, BGIOSGA000845, BGIOSGA000846, BGIOSGA000848, BGIOSGA000849, BGIOSGA000850, BGIOSGA000852, BGIOSGA000853, BGIOSGA000854, BGIOSGA000855, BGIOSGA000859, BGIOSGA000860, BGIOSGA000861, BGIOSGA000863, BGIOSGA000866, BGIOSGA000867, BGIOSGA000868, BGIOSGA000872, BGIOSGA000873,
BGIOSGA000874, BGIOSGA000877, BGIOSGA000879, BGIOSGA000882, BGIOSGA000884, BGIOSGA000888, BGIOSGA000896, BGIOSGA000898, BGIOSGA000899, BGIOSGA000900, BGIOSGA000907, BGIOSGA000909, BGIOSGA000911, BGIOSGA000915, BGIOSGA000917, BGIOSGA000921, BGIOSGA000933, BGIOSGA000935, BGIOSGA000936, BGIOSGA000937, BGIOSGA000940, BGIOSGA000947, BGIOSGA000950, BGIOSGA000961, BGIOSGA000967,
BGIOSGA000969, BGIOSGA000971, BGIOSGA000972, BGIOSGA000973, BGIOSGA000974, BGIOSGA000976, BGIOSGA000978, BGIOSGA000979, BGIOSGA000980, BGIOSGA000985, BGIOSGA000986, BGIOSGA000989, BGIOSGA000994, BGIOSGA000995, BGIOSGA000998, BGIOSGA001002, BGIOSGA001004, BGIOSGA001008, BGIOSGA001009, BGIOSGA001010, BGIOSGA001012, BGIOSGA001014, BGIOSGA001018, BGIOSGA001021, BGIOSGA001022,
BGIOSGA001029, BGIOSGA001033, BGIOSGA001035, BGIOSGA001039, BGIOSGA001040, BGIOSGA001041, BGIOSGA001042, BGIOSGA001043, BGIOSGA001044, BGIOSGA001046, BGIOSGA001054, BGIOSGA001060, BGIOSGA001061, BGIOSGA001064, BGIOSGA001065, BGIOSGA001067, BGIOSGA001074, BGIOSGA001076, BGIOSGA001080, BGIOSGA001081, BGIOSGA001082, BGIOSGA001097, BGIOSGA001099, BGIOSGA001102, BGIOSGA001106,
BGIOSGA001116, BGIOSGA001117, BGIOSGA001128, BGIOSGA001134, BGIOSGA001146, BGIOSGA001148, BGIOSGA001159, BGIOSGA001160, BGIOSGA001163, BGIOSGA001165, BGIOSGA001166, BGIOSGA001169, BGIOSGA001171, BGIOSGA001172, BGIOSGA001175, BGIOSGA001177, BGIOSGA001182, BGIOSGA001184, BGIOSGA001185, BGIOSGA001187, BGIOSGA001188, BGIOSGA001191, BGIOSGA001194, BGIOSGA001195, BGIOSGA001199,
BGIOSGA001202, BGIOSGA001207, BGIOSGA001208, BGIOSGA001210, BGIOSGA001211, BGIOSGA001212, BGIOSGA001215, BGIOSGA001216, BGIOSGA001220, BGIOSGA001223, BGIOSGA001224, BGIOSGA001225, BGIOSGA001226, BGIOSGA001228, BGIOSGA001229, BGIOSGA001230, BGIOSGA001234, BGIOSGA001241, BGIOSGA001244, BGIOSGA001245, BGIOSGA001249, BGIOSGA001250, BGIOSGA001253, BGIOSGA001255, BGIOSGA001256,
BGIOSGA001257, BGIOSGA001259, BGIOSGA001260, BGIOSGA001273, BGIOSGA001278, BGIOSGA001281, BGIOSGA001283, BGIOSGA001284, BGIOSGA001287, BGIOSGA001293, BGIOSGA001296, BGIOSGA001297, BGIOSGA001300, BGIOSGA001301, BGIOSGA001305, BGIOSGA001307, BGIOSGA001310, BGIOSGA001311, BGIOSGA001312, BGIOSGA001313, BGIOSGA001314, BGIOSGA001316, BGIOSGA001317, BGIOSGA001319, BGIOSGA001322,
BGIOSGA001323, BGIOSGA001324, BGIOSGA001328, BGIOSGA001330, BGIOSGA001331, BGIOSGA001333, BGIOSGA001337, BGIOSGA001338, BGIOSGA001339, BGIOSGA001340, BGIOSGA001345, BGIOSGA001347, BGIOSGA001348, BGIOSGA001352, BGIOSGA001353, BGIOSGA001355, BGIOSGA001360, BGIOSGA001363, BGIOSGA001365, BGIOSGA001366, BGIOSGA001368, BGIOSGA001369, BGIOSGA001371, BGIOSGA001373, BGIOSGA001375,
BGIOSGA001377, BGIOSGA001381, BGIOSGA001387, BGIOSGA001395, BGIOSGA001396, BGIOSGA001399, BGIOSGA001400, BGIOSGA001402, BGIOSGA001405, BGIOSGA001406, BGIOSGA001407, BGIOSGA001414, BGIOSGA001416, BGIOSGA001417, BGIOSGA001419, BGIOSGA001422, BGIOSGA001424, BGIOSGA001425, BGIOSGA001426, BGIOSGA001428, BGIOSGA001436, BGIOSGA001441, BGIOSGA001442, BGIOSGA001444, BGIOSGA001445,
BGIOSGA001448, BGIOSGA001449, BGIOSGA001450, BGIOSGA001453, BGIOSGA001457, BGIOSGA001460, BGIOSGA001462, BGIOSGA001463, BGIOSGA001467, BGIOSGA001469, BGIOSGA001470, BGIOSGA001472, BGIOSGA001473, BGIOSGA001476, BGIOSGA001479, BGIOSGA001481, BGIOSGA001491, BGIOSGA001497, BGIOSGA001500, BGIOSGA001502, BGIOSGA001503, BGIOSGA001506, BGIOSGA001508, BGIOSGA001511, BGIOSGA001512,
BGIOSGA001514, BGIOSGA001516, BGIOSGA001519, BGIOSGA001534, BGIOSGA001537, BGIOSGA001538, BGIOSGA001540, BGIOSGA001541, BGIOSGA001542, BGIOSGA001547, BGIOSGA001548, BGIOSGA001558, BGIOSGA001560, BGIOSGA001562, BGIOSGA001563, BGIOSGA001564, BGIOSGA001568, BGIOSGA001573, BGIOSGA001585, BGIOSGA001594, BGIOSGA001595, BGIOSGA001598, BGIOSGA001600, BGIOSGA001603, BGIOSGA001608,
BGIOSGA001609, BGIOSGA001610, BGIOSGA001612, BGIOSGA001615, BGIOSGA001617, BGIOSGA001620, BGIOSGA001628, BGIOSGA001633, BGIOSGA001636, BGIOSGA001640, BGIOSGA001641, BGIOSGA001642, BGIOSGA001644, BGIOSGA001650, BGIOSGA001652, BGIOSGA001653, BGIOSGA001657, BGIOSGA001671, BGIOSGA001674, BGIOSGA001680, BGIOSGA001682, BGIOSGA001686, BGIOSGA001692, BGIOSGA001699, BGIOSGA001703,
BGIOSGA001706, BGIOSGA001709, BGIOSGA001716, BGIOSGA001722, BGIOSGA001724, BGIOSGA001726, BGIOSGA001728, BGIOSGA001729, BGIOSGA001730, BGIOSGA001731, BGIOSGA001734, BGIOSGA001739, BGIOSGA001741, BGIOSGA001744, BGIOSGA001746, BGIOSGA001747, BGIOSGA001749, BGIOSGA001751, BGIOSGA001752, BGIOSGA001753, BGIOSGA001754, BGIOSGA001756, BGIOSGA001758, BGIOSGA001759, BGIOSGA001760,
BGIOSGA001761, BGIOSGA001762, BGIOSGA001764, BGIOSGA001766, BGIOSGA001770, BGIOSGA001776, BGIOSGA001783, BGIOSGA001785, BGIOSGA001787, BGIOSGA001788, BGIOSGA001794, BGIOSGA001799, BGIOSGA001801, BGIOSGA001803, BGIOSGA001804, BGIOSGA001808, BGIOSGA001812, BGIOSGA001815, BGIOSGA001818, BGIOSGA001819, BGIOSGA001828, BGIOSGA001842, BGIOSGA001844, BGIOSGA001845, BGIOSGA001849,
BGIOSGA001850, BGIOSGA001853, BGIOSGA001856, BGIOSGA001858, BGIOSGA001859, BGIOSGA001861, BGIOSGA001863, BGIOSGA001864, BGIOSGA001869, BGIOSGA001871, BGIOSGA001875, BGIOSGA001877, BGIOSGA001878, BGIOSGA001881, BGIOSGA001882, BGIOSGA001883, BGIOSGA001884, BGIOSGA001887, BGIOSGA001888, BGIOSGA001889, BGIOSGA001891, BGIOSGA001893, BGIOSGA001894, BGIOSGA001895, BGIOSGA001896,
BGIOSGA001898, BGIOSGA001899, BGIOSGA001900, BGIOSGA001902, BGIOSGA001903, BGIOSGA001907, BGIOSGA001909, BGIOSGA001911, BGIOSGA001916, BGIOSGA001921, BGIOSGA001923, BGIOSGA001927, BGIOSGA001931, BGIOSGA001935, BGIOSGA001936, BGIOSGA001939, BGIOSGA001942, BGIOSGA001943, BGIOSGA001944, BGIOSGA001946, BGIOSGA001949, BGIOSGA001954, BGIOSGA001955, BGIOSGA001960, BGIOSGA001962,
BGIOSGA001963, BGIOSGA001964, BGIOSGA001965, BGIOSGA001966, BGIOSGA001967, BGIOSGA001968, BGIOSGA001974, BGIOSGA001977, BGIOSGA001978, BGIOSGA001980, BGIOSGA001981, BGIOSGA001982, BGIOSGA001984, BGIOSGA001985, BGIOSGA001986, BGIOSGA002000, BGIOSGA002002, BGIOSGA002004, BGIOSGA002005, BGIOSGA002007, BGIOSGA002010, BGIOSGA002011, BGIOSGA002012, BGIOSGA002013, BGIOSGA002015,
BGIOSGA002017, BGIOSGA002018, BGIOSGA002020, BGIOSGA002021, BGIOSGA002022, BGIOSGA002023, BGIOSGA002024, BGIOSGA002028, BGIOSGA002032, BGIOSGA002033, BGIOSGA002036, BGIOSGA002038, BGIOSGA002039, BGIOSGA002040, BGIOSGA002041, BGIOSGA002043, BGIOSGA002044, BGIOSGA002045, BGIOSGA002048, BGIOSGA002050, BGIOSGA002052, BGIOSGA002062, BGIOSGA002064, BGIOSGA002065, BGIOSGA002068,
BGIOSGA002071, BGIOSGA002073, BGIOSGA002075, BGIOSGA002076, BGIOSGA002078, BGIOSGA002079, BGIOSGA002082, BGIOSGA002083, BGIOSGA002084, BGIOSGA002088, BGIOSGA002093, BGIOSGA002094, BGIOSGA002095, BGIOSGA002100, BGIOSGA002101, BGIOSGA002103, BGIOSGA002104, BGIOSGA002106, BGIOSGA002107, BGIOSGA002108, BGIOSGA002113, BGIOSGA002118, BGIOSGA002119, BGIOSGA002122, BGIOSGA002127,
BGIOSGA002130, BGIOSGA002134, BGIOSGA002137, BGIOSGA002138, BGIOSGA002145, BGIOSGA002148, BGIOSGA002151, BGIOSGA002153, BGIOSGA002156, BGIOSGA002157, BGIOSGA002158, BGIOSGA002160, BGIOSGA002161, BGIOSGA002163, BGIOSGA002164, BGIOSGA002165, BGIOSGA002167, BGIOSGA002171, BGIOSGA002173, BGIOSGA002174, BGIOSGA002180, BGIOSGA002181, BGIOSGA002183, BGIOSGA002185, BGIOSGA002186,
BGIOSGA002188, BGIOSGA002192, BGIOSGA002194, BGIOSGA002195, BGIOSGA002196, BGIOSGA002197, BGIOSGA002198, BGIOSGA002203, BGIOSGA002204, BGIOSGA002209, BGIOSGA002210, BGIOSGA002212, BGIOSGA002214, BGIOSGA002215, BGIOSGA002216, BGIOSGA002217, BGIOSGA002224, BGIOSGA002225, BGIOSGA002228, BGIOSGA002229, BGIOSGA002230, BGIOSGA002231, BGIOSGA002232, BGIOSGA002233, BGIOSGA002235,
BGIOSGA002238, BGIOSGA002239, BGIOSGA002240, BGIOSGA002243, BGIOSGA002245, BGIOSGA002248, BGIOSGA002249, BGIOSGA002250, BGIOSGA002252, BGIOSGA002256, BGIOSGA002261, BGIOSGA002262, BGIOSGA002264, BGIOSGA002266, BGIOSGA002271, BGIOSGA002272, BGIOSGA002277, BGIOSGA002280, BGIOSGA002283, BGIOSGA002284, BGIOSGA002286, BGIOSGA002287, BGIOSGA002288, BGIOSGA002289, BGIOSGA002292,
BGIOSGA002293, BGIOSGA002294, BGIOSGA002295, BGIOSGA002304, BGIOSGA002305, BGIOSGA002307, BGIOSGA002308, BGIOSGA002314, BGIOSGA002318, BGIOSGA002322, BGIOSGA002323, BGIOSGA002327, BGIOSGA002329, BGIOSGA002330, BGIOSGA002332, BGIOSGA002333, BGIOSGA002339, BGIOSGA002340, BGIOSGA002345, BGIOSGA002346, BGIOSGA002347, BGIOSGA002349, BGIOSGA002350, BGIOSGA002351, BGIOSGA002352,
BGIOSGA002353, BGIOSGA002358, BGIOSGA002361, BGIOSGA002362, BGIOSGA002363, BGIOSGA002365, BGIOSGA002366, BGIOSGA002372, BGIOSGA002375, BGIOSGA002377, BGIOSGA002378, BGIOSGA002380, BGIOSGA002381, BGIOSGA002384, BGIOSGA002388, BGIOSGA002393, BGIOSGA002398, BGIOSGA002399, BGIOSGA002402, BGIOSGA002403, BGIOSGA002404, BGIOSGA002405, BGIOSGA002412, BGIOSGA002414, BGIOSGA002415,
BGIOSGA002418, BGIOSGA002419, BGIOSGA002422, BGIOSGA002424, BGIOSGA002427, BGIOSGA002430, BGIOSGA002431, BGIOSGA002433, BGIOSGA002436, BGIOSGA002442, BGIOSGA002450, BGIOSGA002452, BGIOSGA002460, BGIOSGA002461, BGIOSGA002462, BGIOSGA002467, BGIOSGA002477, BGIOSGA002478, BGIOSGA002486, BGIOSGA002488, BGIOSGA002492, BGIOSGA002493, BGIOSGA002495, BGIOSGA002499, BGIOSGA002501,
BGIOSGA002503, BGIOSGA002506, BGIOSGA002508, BGIOSGA002516, BGIOSGA002519, BGIOSGA002527, BGIOSGA002529, BGIOSGA002530, BGIOSGA002531, BGIOSGA002538, BGIOSGA002542, BGIOSGA002544, BGIOSGA002546, BGIOSGA002547, BGIOSGA002550, BGIOSGA002553, BGIOSGA002555, BGIOSGA002556, BGIOSGA002557, BGIOSGA002559, BGIOSGA002561, BGIOSGA002562, BGIOSGA002569, BGIOSGA002570, BGIOSGA002572,
BGIOSGA002574, BGIOSGA002577, BGIOSGA002581, BGIOSGA002582, BGIOSGA002583, BGIOSGA002586, BGIOSGA002587, BGIOSGA002588, BGIOSGA002590, BGIOSGA002596, BGIOSGA002598, BGIOSGA002599, BGIOSGA002608, BGIOSGA002609, BGIOSGA002611, BGIOSGA002614, BGIOSGA002616, BGIOSGA002621, BGIOSGA002622, BGIOSGA002625, BGIOSGA002630, BGIOSGA002632, BGIOSGA002633, BGIOSGA002635, BGIOSGA002641,
BGIOSGA002654, BGIOSGA002656, BGIOSGA002658, BGIOSGA002659, BGIOSGA002661, BGIOSGA002663, BGIOSGA002664, BGIOSGA002666, BGIOSGA002667, BGIOSGA002668, BGIOSGA002669, BGIOSGA002671, BGIOSGA002675, BGIOSGA002682, BGIOSGA002685, BGIOSGA002686, BGIOSGA002687, BGIOSGA002689, BGIOSGA002690, BGIOSGA002691, BGIOSGA002693, BGIOSGA002694, BGIOSGA002702, BGIOSGA002705, BGIOSGA002707,
BGIOSGA002709, BGIOSGA002711, BGIOSGA002712, BGIOSGA002714, BGIOSGA002717, BGIOSGA002719, BGIOSGA002733, BGIOSGA002739, BGIOSGA002742, BGIOSGA002743, BGIOSGA002744, BGIOSGA002745, BGIOSGA002746, BGIOSGA002752, BGIOSGA002754, BGIOSGA002755, BGIOSGA002760, BGIOSGA002761, BGIOSGA002762, BGIOSGA002763, BGIOSGA002765, BGIOSGA002774, BGIOSGA002775, BGIOSGA002779, BGIOSGA002780,
BGIOSGA002784, BGIOSGA002786, BGIOSGA002787, BGIOSGA002795, BGIOSGA002796, BGIOSGA002797, BGIOSGA002799, BGIOSGA002801, BGIOSGA002802, BGIOSGA002803, BGIOSGA002806, BGIOSGA002810, BGIOSGA002811, BGIOSGA002813, BGIOSGA002818, BGIOSGA002820, BGIOSGA002821, BGIOSGA002822, BGIOSGA002823, BGIOSGA002826, BGIOSGA002828, BGIOSGA002830, BGIOSGA002831, BGIOSGA002843, BGIOSGA002844,
BGIOSGA002846, BGIOSGA002854, BGIOSGA002855, BGIOSGA002857, BGIOSGA002860, BGIOSGA002862, BGIOSGA002863, BGIOSGA002865, BGIOSGA002869, BGIOSGA002871, BGIOSGA002874, BGIOSGA002875, BGIOSGA002878, BGIOSGA002879, BGIOSGA002881, BGIOSGA002882, BGIOSGA002883, BGIOSGA002884, BGIOSGA002885, BGIOSGA002889, BGIOSGA002890, BGIOSGA002893, BGIOSGA002896, BGIOSGA002899, BGIOSGA002900,
BGIOSGA002904, BGIOSGA002906, BGIOSGA002907, BGIOSGA002908, BGIOSGA002909, BGIOSGA002910, BGIOSGA002911, BGIOSGA002912, BGIOSGA002914, BGIOSGA002915, BGIOSGA002917, BGIOSGA002918, BGIOSGA002919, BGIOSGA002922, BGIOSGA002923, BGIOSGA002927, BGIOSGA002928, BGIOSGA002930, BGIOSGA002932, BGIOSGA002935, BGIOSGA002936, BGIOSGA002938, BGIOSGA002942, BGIOSGA002944, BGIOSGA002945,
BGIOSGA002948, BGIOSGA002949, BGIOSGA002950, BGIOSGA002951, BGIOSGA002952, BGIOSGA002953, BGIOSGA002955, BGIOSGA002956, BGIOSGA002958, BGIOSGA002960, BGIOSGA002964, BGIOSGA002965, BGIOSGA002967, BGIOSGA002979, BGIOSGA002980, BGIOSGA002984, BGIOSGA002985, BGIOSGA002987, BGIOSGA002992, BGIOSGA002993, BGIOSGA002998, BGIOSGA002999, BGIOSGA003004, BGIOSGA003007, BGIOSGA003008,
BGIOSGA003011, BGIOSGA003014, BGIOSGA003015, BGIOSGA003016, BGIOSGA003018, BGIOSGA003020, BGIOSGA003021, BGIOSGA003024, BGIOSGA003026, BGIOSGA003031, BGIOSGA003033, BGIOSGA003034, BGIOSGA003035, BGIOSGA003036, BGIOSGA003040, BGIOSGA003041, BGIOSGA003042, BGIOSGA003043, BGIOSGA003046, BGIOSGA003047, BGIOSGA003053, BGIOSGA003056, BGIOSGA003061, BGIOSGA003063, BGIOSGA003064,
BGIOSGA003065, BGIOSGA003067, BGIOSGA003068, BGIOSGA003069, BGIOSGA003077, BGIOSGA003084, BGIOSGA003085, BGIOSGA003086, BGIOSGA003088, BGIOSGA003092, BGIOSGA003094, BGIOSGA003095, BGIOSGA003096, BGIOSGA003097, BGIOSGA003098, BGIOSGA003100, BGIOSGA003101, BGIOSGA003102, BGIOSGA003103, BGIOSGA003104, BGIOSGA003109, BGIOSGA003110, BGIOSGA003111, BGIOSGA003115, BGIOSGA003117,
BGIOSGA003118, BGIOSGA003121, BGIOSGA003123, BGIOSGA003124, BGIOSGA003125, BGIOSGA003128, BGIOSGA003133, BGIOSGA003134, BGIOSGA003136, BGIOSGA003139, BGIOSGA003140, BGIOSGA003143, BGIOSGA003149, BGIOSGA003153, BGIOSGA003154, BGIOSGA003158, BGIOSGA003160, BGIOSGA003161, BGIOSGA003164, BGIOSGA003165, BGIOSGA003166, BGIOSGA003167, BGIOSGA003168, BGIOSGA003169, BGIOSGA003171,
BGIOSGA003172, BGIOSGA003174, BGIOSGA003175, BGIOSGA003186, BGIOSGA003188, BGIOSGA003189, BGIOSGA003191, BGIOSGA003194, BGIOSGA003198, BGIOSGA003199, BGIOSGA003200, BGIOSGA003202, BGIOSGA003203, BGIOSGA003204, BGIOSGA003205, BGIOSGA003207, BGIOSGA003209, BGIOSGA003211, BGIOSGA003220, BGIOSGA003221, BGIOSGA003222, BGIOSGA003223, BGIOSGA003224, BGIOSGA003226, BGIOSGA003227,
BGIOSGA003228, BGIOSGA003235, BGIOSGA003236, BGIOSGA003239, BGIOSGA003241, BGIOSGA003242, BGIOSGA003244, BGIOSGA003247, BGIOSGA003248, BGIOSGA003250, BGIOSGA003251, BGIOSGA003252, BGIOSGA003253, BGIOSGA003254, BGIOSGA003255, BGIOSGA003257, BGIOSGA003259, BGIOSGA003260, BGIOSGA003261, BGIOSGA003263, BGIOSGA003267, BGIOSGA003268, BGIOSGA003269, BGIOSGA003270, BGIOSGA003272,
BGIOSGA003276, BGIOSGA003281, BGIOSGA003283, BGIOSGA003284, BGIOSGA003287, BGIOSGA003288, BGIOSGA003289, BGIOSGA003290, BGIOSGA003291, BGIOSGA003292, BGIOSGA003295, BGIOSGA003296, BGIOSGA003297, BGIOSGA003298, BGIOSGA003300, BGIOSGA003301, BGIOSGA003304, BGIOSGA003305, BGIOSGA003306, BGIOSGA003307, BGIOSGA003310, BGIOSGA003314, BGIOSGA003320, BGIOSGA003323, BGIOSGA003327,
BGIOSGA003334, BGIOSGA003336, BGIOSGA003337, BGIOSGA003339, BGIOSGA003341, BGIOSGA003342, BGIOSGA003343, BGIOSGA003345, BGIOSGA003352, BGIOSGA003355, BGIOSGA003356, BGIOSGA003357, BGIOSGA003361, BGIOSGA003363, BGIOSGA003371, BGIOSGA003372, BGIOSGA003375, BGIOSGA003377, BGIOSGA003378, BGIOSGA003380, BGIOSGA003382, BGIOSGA003383, BGIOSGA003384, BGIOSGA003385, BGIOSGA003386,
BGIOSGA003387, BGIOSGA003390, BGIOSGA003391, BGIOSGA003392, BGIOSGA003394, BGIOSGA003400, BGIOSGA003401, BGIOSGA003402, BGIOSGA003405, BGIOSGA003408, BGIOSGA003410, BGIOSGA003412, BGIOSGA003415, BGIOSGA003416, BGIOSGA003418, BGIOSGA003425, BGIOSGA003431, BGIOSGA003432, BGIOSGA003433, BGIOSGA003434, BGIOSGA003435, BGIOSGA003436, BGIOSGA003437, BGIOSGA003438, BGIOSGA003440,
BGIOSGA003442, BGIOSGA003447, BGIOSGA003448, BGIOSGA003453, BGIOSGA003466, BGIOSGA003467, BGIOSGA003468, BGIOSGA003469, BGIOSGA003473, BGIOSGA003478, BGIOSGA003485, BGIOSGA003487, BGIOSGA003505, BGIOSGA003510, BGIOSGA003511, BGIOSGA003512, BGIOSGA003513, BGIOSGA003514, BGIOSGA003516, BGIOSGA003522, BGIOSGA003530, BGIOSGA003532, BGIOSGA003538, BGIOSGA003551, BGIOSGA003555,
BGIOSGA003557, BGIOSGA003558, BGIOSGA003560, BGIOSGA003567, BGIOSGA003568, BGIOSGA003570, BGIOSGA003576, BGIOSGA003578, BGIOSGA003579, BGIOSGA003587, BGIOSGA003595, BGIOSGA003598, BGIOSGA003599, BGIOSGA003600, BGIOSGA003602, BGIOSGA003603, BGIOSGA003606, BGIOSGA003608, BGIOSGA003609, BGIOSGA003614, BGIOSGA003615, BGIOSGA003616, BGIOSGA003617, BGIOSGA003618, BGIOSGA003620,
BGIOSGA003622, BGIOSGA003625, BGIOSGA003627, BGIOSGA003633, BGIOSGA003636, BGIOSGA003639, BGIOSGA003640, BGIOSGA003641, BGIOSGA003644, BGIOSGA003646, BGIOSGA003649, BGIOSGA003658, BGIOSGA003660, BGIOSGA003667, BGIOSGA003668, BGIOSGA003669, BGIOSGA003670, BGIOSGA003672, BGIOSGA003674, BGIOSGA003675, BGIOSGA003676, BGIOSGA003677, BGIOSGA003678, BGIOSGA003680, BGIOSGA003686,
BGIOSGA003687, BGIOSGA003688, BGIOSGA003693, BGIOSGA003695, BGIOSGA003697, BGIOSGA003700, BGIOSGA003707, BGIOSGA003708, BGIOSGA003709, BGIOSGA003710, BGIOSGA003718, BGIOSGA003723, BGIOSGA003726, BGIOSGA003727, BGIOSGA003729, BGIOSGA003730, BGIOSGA003732, BGIOSGA003733, BGIOSGA003734, BGIOSGA003736, BGIOSGA003737, BGIOSGA003741, BGIOSGA003742, BGIOSGA003748, BGIOSGA003750,
BGIOSGA003752, BGIOSGA003753, BGIOSGA003756, BGIOSGA003758, BGIOSGA003759, BGIOSGA003760, BGIOSGA003761, BGIOSGA003763, BGIOSGA003764, BGIOSGA003765, BGIOSGA003766, BGIOSGA003767, BGIOSGA003768, BGIOSGA003771, BGIOSGA003784, BGIOSGA003787, BGIOSGA003788, BGIOSGA003790, BGIOSGA003792, BGIOSGA003799, BGIOSGA003802, BGIOSGA003804, BGIOSGA003807, BGIOSGA003810, BGIOSGA003811,
BGIOSGA003812, BGIOSGA003814, BGIOSGA003815, BGIOSGA003816, BGIOSGA003818, BGIOSGA003822, BGIOSGA003823, BGIOSGA003827, BGIOSGA003829, BGIOSGA003830, BGIOSGA003831, BGIOSGA003832, BGIOSGA003836, BGIOSGA003837, BGIOSGA003838, BGIOSGA003839, BGIOSGA003843, BGIOSGA003844, BGIOSGA003845, BGIOSGA003848, BGIOSGA003849, BGIOSGA003850, BGIOSGA003852, BGIOSGA003854, BGIOSGA003856,
BGIOSGA003857, BGIOSGA003861, BGIOSGA003862, BGIOSGA003864, BGIOSGA003866, BGIOSGA003867, BGIOSGA003868, BGIOSGA003869, BGIOSGA003871, BGIOSGA003873, BGIOSGA003876, BGIOSGA003878, BGIOSGA003879, BGIOSGA003883, BGIOSGA003884, BGIOSGA003886, BGIOSGA003887, BGIOSGA003888, BGIOSGA003896, BGIOSGA003898, BGIOSGA003901, BGIOSGA003902, BGIOSGA003903, BGIOSGA003909, BGIOSGA003910,
BGIOSGA003916, BGIOSGA003917, BGIOSGA003918, BGIOSGA003921, BGIOSGA003924, BGIOSGA003925, BGIOSGA003929, BGIOSGA003932, BGIOSGA003934, BGIOSGA003935, BGIOSGA003936, BGIOSGA003938, BGIOSGA003939, BGIOSGA003942, BGIOSGA003947, BGIOSGA003959, BGIOSGA003960, BGIOSGA003961, BGIOSGA003963, BGIOSGA003966, BGIOSGA003969, BGIOSGA003972, BGIOSGA003973, BGIOSGA003974, BGIOSGA003975,
BGIOSGA003977, BGIOSGA003980, BGIOSGA003981, BGIOSGA003983, BGIOSGA003986, BGIOSGA003988, BGIOSGA003989, BGIOSGA003993, BGIOSGA003995, BGIOSGA003996, BGIOSGA003997, BGIOSGA003998, BGIOSGA003999, BGIOSGA004001, BGIOSGA004002, BGIOSGA004004, BGIOSGA004006, BGIOSGA004010, BGIOSGA004011, BGIOSGA004015, BGIOSGA004018, BGIOSGA004019, BGIOSGA004020, BGIOSGA004023, BGIOSGA004025,
BGIOSGA004026, BGIOSGA004028, BGIOSGA004029, BGIOSGA004030, BGIOSGA004038, BGIOSGA004039, BGIOSGA004043, BGIOSGA004053, BGIOSGA004055, BGIOSGA004062, BGIOSGA004066, BGIOSGA004067, BGIOSGA004069, BGIOSGA004070, BGIOSGA004071, BGIOSGA004082, BGIOSGA004083, BGIOSGA004085, BGIOSGA004087, BGIOSGA004089, BGIOSGA004096, BGIOSGA004100, BGIOSGA004104, BGIOSGA004108, BGIOSGA004109,
BGIOSGA004110, BGIOSGA004111, BGIOSGA004116, BGIOSGA004118, BGIOSGA004120, BGIOSGA004123, BGIOSGA004129, BGIOSGA004134, BGIOSGA004136, BGIOSGA004145, BGIOSGA004148, BGIOSGA004150, BGIOSGA004153, BGIOSGA004155, BGIOSGA004158, BGIOSGA004161, BGIOSGA004162, BGIOSGA004165, BGIOSGA004166, BGIOSGA004167, BGIOSGA004168, BGIOSGA004169, BGIOSGA004171, BGIOSGA004173, BGIOSGA004179,
BGIOSGA004181, BGIOSGA004182, BGIOSGA004184, BGIOSGA004185, BGIOSGA004186, BGIOSGA004203, BGIOSGA004207, BGIOSGA004208, BGIOSGA004213, BGIOSGA004215, BGIOSGA004216, BGIOSGA004219, BGIOSGA004220, BGIOSGA004222, BGIOSGA004223, BGIOSGA004228, BGIOSGA004230, BGIOSGA004231, BGIOSGA004233, BGIOSGA004235, BGIOSGA004236, BGIOSGA004239, BGIOSGA004245, BGIOSGA004248, BGIOSGA004249,
BGIOSGA004257, BGIOSGA004260, BGIOSGA004264, BGIOSGA004276, BGIOSGA004282, BGIOSGA004288, BGIOSGA004293, BGIOSGA004296, BGIOSGA004298, BGIOSGA004301, BGIOSGA004302, BGIOSGA004305, BGIOSGA004308, BGIOSGA004311, BGIOSGA004313, BGIOSGA004319, BGIOSGA004324, BGIOSGA004325, BGIOSGA004326, BGIOSGA004327, BGIOSGA004340, BGIOSGA004341, BGIOSGA004343, BGIOSGA004345, BGIOSGA004352,
BGIOSGA004363, BGIOSGA004366, BGIOSGA004367, BGIOSGA004368, BGIOSGA004371, BGIOSGA004379, BGIOSGA004380, BGIOSGA004382, BGIOSGA004385, BGIOSGA004387, BGIOSGA004389, BGIOSGA004391, BGIOSGA004392, BGIOSGA004394, BGIOSGA004395, BGIOSGA004396, BGIOSGA004398, BGIOSGA004403, BGIOSGA004404, BGIOSGA004406, BGIOSGA004409, BGIOSGA004410, BGIOSGA004413, BGIOSGA004416, BGIOSGA004420,
BGIOSGA004423, BGIOSGA004428, BGIOSGA004431, BGIOSGA004432, BGIOSGA004433, BGIOSGA004440, BGIOSGA004441, BGIOSGA004445, BGIOSGA004448, BGIOSGA004451, BGIOSGA004452, BGIOSGA004456, BGIOSGA004459, BGIOSGA004461, BGIOSGA004462, BGIOSGA004464, BGIOSGA004465, BGIOSGA004466, BGIOSGA004467, BGIOSGA004469, BGIOSGA004471, BGIOSGA004472, BGIOSGA004478, BGIOSGA004479, BGIOSGA004480,
BGIOSGA004484, BGIOSGA004489, BGIOSGA004502, BGIOSGA004506, BGIOSGA004507, BGIOSGA004508, BGIOSGA004510, BGIOSGA004513, BGIOSGA004518, BGIOSGA004519, BGIOSGA004522, BGIOSGA004524, BGIOSGA004525, BGIOSGA004529, BGIOSGA004531, BGIOSGA004532, BGIOSGA004534, BGIOSGA004539, BGIOSGA004541, BGIOSGA004546, BGIOSGA004554, BGIOSGA004556, BGIOSGA004558, BGIOSGA004559, BGIOSGA004561,
BGIOSGA004562, BGIOSGA004564, BGIOSGA004566, BGIOSGA004567, BGIOSGA004570, BGIOSGA004577, BGIOSGA004578, BGIOSGA004581, BGIOSGA004586, BGIOSGA004590, BGIOSGA004597, BGIOSGA004600, BGIOSGA004607, BGIOSGA004609, BGIOSGA004610, BGIOSGA004612, BGIOSGA004615, BGIOSGA004619, BGIOSGA004621, BGIOSGA004629, BGIOSGA004632, BGIOSGA004638, BGIOSGA004639, BGIOSGA004640, BGIOSGA004641,
BGIOSGA004643, BGIOSGA004645, BGIOSGA004647, BGIOSGA004648, BGIOSGA004651, BGIOSGA004653, BGIOSGA004654, BGIOSGA004656, BGIOSGA004660, BGIOSGA004666, BGIOSGA004667, BGIOSGA004673, BGIOSGA004676, BGIOSGA004681, BGIOSGA004682, BGIOSGA004684, BGIOSGA004685, BGIOSGA004687, BGIOSGA004689, BGIOSGA004690, BGIOSGA004692, BGIOSGA004694, BGIOSGA004700, BGIOSGA004706, BGIOSGA004708,
BGIOSGA004709, BGIOSGA004715, BGIOSGA004717, BGIOSGA004727, BGIOSGA004730, BGIOSGA004732, BGIOSGA004735, BGIOSGA004738, BGIOSGA004743, BGIOSGA004750, BGIOSGA004751, BGIOSGA004754, BGIOSGA004755, BGIOSGA004760, BGIOSGA004762, BGIOSGA004763, BGIOSGA004765, BGIOSGA004769, BGIOSGA004773, BGIOSGA004774, BGIOSGA004777, BGIOSGA004778, BGIOSGA004781, BGIOSGA004783, BGIOSGA004785,
BGIOSGA004793, BGIOSGA004797, BGIOSGA004799, BGIOSGA004802, BGIOSGA004804, BGIOSGA004814, BGIOSGA004819, BGIOSGA004834, BGIOSGA004835, BGIOSGA004836, BGIOSGA004839, BGIOSGA004846, BGIOSGA004847, BGIOSGA004848, BGIOSGA004849, BGIOSGA004853, BGIOSGA004859, BGIOSGA004861, BGIOSGA004864, BGIOSGA004866, BGIOSGA004868, BGIOSGA004869, BGIOSGA004870, BGIOSGA004872, BGIOSGA004873,
BGIOSGA004878, BGIOSGA004883, BGIOSGA004887, BGIOSGA004889, BGIOSGA004894, BGIOSGA004895, BGIOSGA004898, BGIOSGA004899, BGIOSGA004901, BGIOSGA004907, BGIOSGA004911, BGIOSGA004913, BGIOSGA004914, BGIOSGA004920, BGIOSGA004921, BGIOSGA004924, BGIOSGA004926, BGIOSGA004928, BGIOSGA004930, BGIOSGA004931, BGIOSGA004933, BGIOSGA004935, BGIOSGA004937, BGIOSGA004939, BGIOSGA004944,
BGIOSGA004945, BGIOSGA004946, BGIOSGA004947, BGIOSGA004950, BGIOSGA004951, BGIOSGA004952, BGIOSGA004954, BGIOSGA004955, BGIOSGA004961, BGIOSGA004966, BGIOSGA004967, BGIOSGA004970, BGIOSGA004974, BGIOSGA004977, BGIOSGA004978, BGIOSGA004979, BGIOSGA004981, BGIOSGA004982, BGIOSGA004983, BGIOSGA004986, BGIOSGA004987, BGIOSGA004988, BGIOSGA004990, BGIOSGA004991, BGIOSGA004992,
BGIOSGA004994, BGIOSGA004995, BGIOSGA004996, BGIOSGA004998, BGIOSGA005003, BGIOSGA005009, BGIOSGA005010, BGIOSGA005012, BGIOSGA005014, BGIOSGA005018, BGIOSGA005021, BGIOSGA005023, BGIOSGA005025, BGIOSGA005026, BGIOSGA005027, BGIOSGA005028, BGIOSGA005029, BGIOSGA005030, BGIOSGA005031, BGIOSGA005036, BGIOSGA005038, BGIOSGA005040, BGIOSGA005042, BGIOSGA005043, BGIOSGA005044

Regulon: BGIOSGA023741 targets
